Putrescine degradation in Labeo rohita

Class: Amine and polyamine degradation. Proteins placed by automatic annotation (unreviewed entries).

Sub-pathway: N-acetylputrescine from putrescine
Step 1 of 1: diamine N-acetyltransferase (EC 2.3.1.57). Genes: ROHU_009508 (A0A498LBW6), ROHU_009507 (A0A498M7W5), ROHU_014738 (A0A498NRV2)
  an alkane-alpha,omega-diamine + acetyl-CoA = an N-acetylalkane-alpha,omega-diamine + CoA + H(+) [RHEA:11116]
  spermine + acetyl-CoA = N(1)-acetylspermine + CoA + H(+) [RHEA:33099]
  spermidine + acetyl-CoA = N(1)-acetylspermidine + CoA + H(+) [RHEA:28150]
